One subsystem of EMBL GEMs Caloramator proteoclasticus DSM 10124, a genome-scale metabolic model of Caloramator proteoclasticus DSM 10124: 4 reactions and 4 genes.
The model file names no subsystems; reactions are grouped by the subsystem or pathway that their identifiers have in BiGG, VMH, KEGG or MetaCyc, so a group may be only a fragment of its pathway.

1. Isobutyryl-CoA mutase, EC 5.4.99.13
   Butanoyl-CoA <=> Isobutyryl-CoA  (cytosol)

2. Inositol 2-dehydrogenase, EC 1.1.1.18
   Myo-Inositol + NAD+ => H+ + NADH + 2-Inosose  (cytosol)
   Genes: WP_073248382.1

3. 3-oxoacid CoA-transferase (Succinyl-CoA: acetoacetate), EC 2.8.3.5
   Acetoacetate + Succinyl-CoA => Acetoacetyl-CoA + Succinate  (cytosol)
   Genes: WP_073247562.1 or WP_073250265.1

4. Pyruvate,phosphate dikinase., EC 2.7.9.1
   ATP + Phosphate + Pyruvate => AMP + H+ + Phosphoenolpyruvate + Diphosphate  (cytosol)
   Genes: WP_027308587.1

Subsystem: Central Metabolism